Organism: Streptococcus pneumoniae D39
Source: SPNE373153Cyc 17.0 (computationally predicted pathway/genome database)

Reaction steps:
1. chorismate + L-glutamine => H+ + anthranilate + L-glutamate + pyruvate (EC 4.1.3.27)
   enzyme: anthranilate synthase component I, encoded by trpE (SPD_1602); located in cytoplasm
   enzyme: anthranilate synthase component II, encoded by trpG (SPD_1601); located in cytoplasm
2. anthranilate + 5-phospho-α-D-ribose 1-diphosphate => N-(5'-phosphoribosyl)-anthranilate + diphosphate (EC 2.4.2.18)
   enzyme: anthranilate phosphoribosyltransferase, encoded by trpD (SPD_1600); located in cytoplasm
3. N-(5'-phosphoribosyl)-anthranilate => 1-(o-carboxyphenylamino)-1'-deoxyribulose-5'-phosphate (EC 5.3.1.24)
   enzyme: N-(5'-phosphoribosyl)anthranilate isomerase, encoded by trpF (SPD_1598); located in cytoplasm
4. H+ + 1-(o-carboxyphenylamino)-1'-deoxyribulose-5'-phosphate => (1S,2R)-1-C-(indol-3-yl)glycerol 3-phosphate + CO2 + H2O (EC 4.1.1.48)
   enzyme: indole-3-glycerol-phosphate synthase, encoded by trpC (SPD_1599); located in cytoplasm
5. (1S,2R)-1-C-(indol-3-yl)glycerol 3-phosphate => indole + D-glyceraldehyde 3-phosphate (EC 4.1.2.8)
   enzyme: tryptophan synthase subunit beta, encoded by trpB (SPD_1597); located in cytoplasm
   enzyme: tryptophan synthase subunit alpha, encoded by trpA (SPD_1596); located in cytoplasm
6. L-serine + indole => L-tryptophan + H2O (EC 4.2.1.122)
   enzyme: tryptophan synthase subunit beta, encoded by trpB (SPD_1597); located in cytoplasm
   enzyme: tryptophan synthase subunit alpha, encoded by trpA (SPD_1596); located in cytoplasm

Genes (7): trpE, trpG, trpD, trpF, trpC, trpB, trpA

This is the pathway tryptophan biosynthesis

Identifier: TRPSYN-PWY
Pathway class: Tryptophan Biosynthesis
Part of: superpathway of phenylalanine, tyrosine, and tryptophan biosynthesis
Linked pathways: chorismate -> chorismate biosynthesis I; L-glutamine -> glutamine biosynthesis I
Evidence: computational
